A KEGG organism pathway
Organism: Ignicoccus pacificus (Prokaryotes > Archaea > Thermoproteota > Ignicoccus)
Projected from a reference pathway through KEGG orthologs, so not all of it need apply to this organism.

Genes
- IPA_05065: hypothetical protein [K07573]
- IPA_08130: RNA-binding protein [K03679]
- IPA_08140: exosome complex exonuclease [K12589]
- IPA_08135: exosome complex exonuclease Rrp41 [K11600]
- eno (IPA_01360): enolase [K01689; EC 4.2.1.11]

This pathway is RNA degradation - Ignicoccus pacificus.
KEGG pathway ipc03018
Class: Genetic Information Processing > Folding, sorting and degradation
